Regulon: LOC103871425 targets
Species: Brassica rapa
Database: PlantRegMap
Product: transcription factor MYBS1
Method: promoter motif matches that lie in conserved elements or pass the FunTFBS conservation filter

Targets with a functional binding site (FunTFBS) (63):
LOC103828949, LOC103830600, LOC103830601, LOC103830650, LOC103830662, LOC103831022, LOC103831189, LOC103831616, LOC103831769, LOC103832057, LOC103832724, LOC103833025, LOC103833198, LOC103833703, LOC103833968, LOC103834098, LOC103834099, LOC103834606, LOC103835498, LOC103836959, LOC103837072, LOC103837567, LOC103837664, LOC103838086, LOC103838095,
LOC103838234, LOC103841271, LOC103841792, LOC103842123, LOC103842134, LOC103842990, LOC103842991, LOC103843071, LOC103843595, LOC103843836, LOC103845227, LOC103847175, LOC103848405, LOC103850678, LOC103851409, LOC103851410, LOC103854302, LOC103854692, LOC103855499, LOC103855880, LOC103855882, LOC103856191, LOC103857679, LOC103858614, LOC103858790,
LOC103859629, LOC103859675, LOC103859869, LOC103860414, LOC103862060, LOC103865137, LOC103865600, LOC103865928, LOC103869140, LOC103870671, LOC103870893, LOC103870894, TRNAS-AGA

Targets with a motif in a conserved element (209):
LOC103856604, LOC103856701, LOC103872119, LOC103841151, LOC103874856, LOC103847223, LOC103859575, LOC103874200, LOC103855224, LOC103836290, LOC103828415, LOC103845262, LOC103866106, LOC103866844, LOC103839764, LOC103859763, LOC103851491, LOC103841585, LOC103829704, LOC103856239, LOC103863666, LOC103845618, LOC103833307, LOC103862844, LOC103852124,
LOC103858566, LOC103869868, LOC103870535, LOC103871585, LOC103863515, LOC103858384, LOC103854451, LOC103872767, LOC103830392, LOC103848509, LOC103853248, LOC103827648, LOC103841586, LOC103874212, LOC103845258, LOC103867504, LOC103829458, LOC103840120, LOC103864521, LOC103858803, LOC103846951, LOC103859296, LOC103837560, LOC103848510, LOC103833653,
LOC103871506, LOC103871831, LOC103831561, LOC103837285, LOC103838180, LOC103836667, LOC103858669, LOC103851849, LOC103843791, LOC103842140, LOC103861525, LOC103841090, LOC103857399, LOC103829700, LOC103831320, LOC103847336, LOC103852070, LOC103839488, LOC103873128, LOC103868245, LOC103839699, LOC103836157, LOC103852223, LOC103866742, LOC103869966,
LOC103835300, LOC103870533, LOC103873294, LOC103869213, LOC103861821, LOC103865432, LOC103870071, LOC103866792, LOC103858746, LOC103869590, LOC103848695, LOC103854744, LOC103832501, LOC103868164, LOC103848567, LOC103837509, LOC103855556, LOC103828495, LOC103843391, LOC103856603, LOC103867881, LOC103834996, LOC103869568, LOC103855350, LOC103858845,
LOC103851749, LOC103859321, LOC103828083, LOC103836719, LOC103839350, LOC103867586, LOC103870446, LOC103852182, LOC103869753, LOC103837511, LOC103836033, LOC103852050, LOC103871601, LOC103851675, LOC103870138, LOC103849298, LOC103872869, LOC103868620, LOC103874969, LOC103841153, LOC103872730, LOC103871288, LOC103866024, LOC103839111, TRNAN-GUU,
LOC103871728, LOC103873797, LOC103853670, LOC103874970, LOC103851372, LOC103854713, LOC103861218, LOC103858452, LOC103829781, LOC103861221, LOC103835390, LOC103835302, LOC103865885, LOC103873947, LOC103843838, LOC103853794, LOC103869869, LOC103846198, LOC103834999, LOC103869864, LOC103873821, LOC103856812, LOC103868431, LOC103857850, LOC103851817,
LOC103839821, LOC103845592, LOC103859528, LOC103845260, LOC103833701, LOC103863729, LOC103830896, LOC103837815, LOC103870252, LOC103869536, MIR5713, LOC103861031, LOC103835299, LOC103829077, LOC103854074, LOC103873381, LOC103871586, LOC103837409, LOC103841088, LOC103843741, LOC103862138, LOC103872774, LOC103836715, TRNAV-AAC, LOC103842027,
LOC103828883, LOC103857144, LOC103836718, LOC103846197, LOC103838996, LOC103850004, LOC103857216, LOC103831977, LOC103834465, LOC103858303, LOC103866430, LOC103831595, LOC103828416, LOC103828373, LOC103834776, LOC103873295, LOC103873759, LOC103828577, LOC103850226, LOC103846636, LOC103862137, LOC103841499, LOC103867654, LOC103866415, LOC103869700,
LOC103856956, LOC103851932, LOC103850280, LOC103859790, LOC103872121, LOC103843190, LOC103853139, LOC103842369, LOC103837129
